L-lysine biosynthesis via DAP pathway in Hymenobacter swuensis DY53

Class: Amino-acid biosynthesis. Proteins placed by automatic annotation (unreviewed entries).

Sub-pathway: (S)-tetrahydrodipicolinate from L-aspartate
Step 1 of 4: aspartate kinase (EC 2.7.2.4). Genes: Hsw_1564 (W8EVB0), Hsw_2520 (W8F8S3)
  L-aspartate + ATP = 4-phospho-L-aspartate + ADP [RHEA:23776]
Step 1 of 4: aspartate kinase (EC 2.7.2.4); homoserine dehydrogenase (EC 1.1.1.3). Genes: Hsw_0013 (W8ESV9)
  L-aspartate + ATP = 4-phospho-L-aspartate + ADP [RHEA:23776]
  L-homoserine + NAD(+) = L-aspartate 4-semialdehyde + NADH + H(+) [RHEA:15757]
  L-homoserine + NADP(+) = L-aspartate 4-semialdehyde + NADPH + H(+) [RHEA:15761]
Step 2 of 4: aspartate-semialdehyde dehydrogenase (EC 1.2.1.11). Genes: asd (Hsw_3698, W8F2X0)
  L-aspartate 4-semialdehyde + phosphate + NADP(+) = 4-phospho-L-aspartate + NADPH + H(+) [RHEA:24284]
Step 3 of 4: 4-hydroxy-tetrahydrodipicolinate synthase (EC 4.3.3.7). Genes: dapA (Hsw_2007, W8F0P8)
  L-aspartate 4-semialdehyde + pyruvate = (2S,4S)-4-hydroxy-2,3,4,5-tetrahydrodipicolinate + H2O + H(+) [RHEA:34171]

Sub-pathway: DL-2,6-diaminopimelate from LL-2,6-diaminopimelate
Step 1 of 1: diaminopimelate epimerase (EC 5.1.1.7). Genes: dapF (Hsw_3555, W8FBS8)
  (2S,6S)-2,6-diaminopimelate = meso-2,6-diaminopimelate [RHEA:15393]

Sub-pathway: L-lysine from DL-2,6-diaminopimelate
Step 1 of 1: diaminopimelate decarboxylase (EC 4.1.1.20). Genes: lysA (Hsw_1563, W8EX54)
  meso-2,6-diaminopimelate + H(+) = L-lysine + CO2 [RHEA:15101]
